L-arginine degradation via ADI pathway in Kibdelosporangium phytohabitans

Class: Amino-acid degradation. Proteins placed by automatic annotation (unreviewed entries).

Sub-pathway: carbamoyl phosphate from L-arginine
Step 1 of 2: arginine deiminase (EC 3.5.3.6). Genes: arcA (AOZ06_00630, A0A0N9HI60)
  L-arginine + H2O = L-citrulline + NH4(+) [RHEA:19597]
